Ribosome - Aspergillus fumigatus
KEGG pathway afm03010
Organism: Aspergillus fumigatus (Eukaryotes > Fungi > Ascomycetes > Eurotiomycetes)
The steps and any description are KEGG's general ones. This genome's genes are matched to them by orthology.
Class: Genetic Information Processing > Translation

Genes:
  AFUA_1G03110: 60S ribosomal protein L29 [K02905]
  AFUA_1G03390: 60S ribosomal protein L12 [K02870]
  AFUA_1G04040: ubiquitin UbiA [K02927]
  AFUA_1G04230: 50S ribosomal protein YmL27 [K17422]
  AFUA_1G04280: 30S ribosomal protein S7 [K02992]
  AFUA_1G04320: 40S ribosomal protein S8e [K02995]
  AFUA_1G04400: 37S ribosomal protein Mrp10, mitochondrial [K27290]
  AFUA_1G04530: Ribosomal L18ae protein family [K02882]
  AFUA_1G04660: 60S ribosomal protein L15 [K02877]
  AFUA_1G05080: 60S ribosomal protein P0 [K02941]
  AFUA_1G05340: 40S ribosomal protein S19 [K02966]
  AFUA_1G05500: 40S ribosomal protein S12 [K02951]
  AFUA_1G05630: 40S ribosomal protein S3 [K02985]
  AFUA_1G05990: ribosomal protein L16a [K02872]
  AFUA_1G06340: 60S ribosomal protein L27e [K02901]
  AFUA_1G06570: 40S ribosomal protein S2 [K02967]
  AFUA_1G06770: 40S ribosomal protein S26 [K02976]
  AFUA_1G06830: 60S acidic ribosomal protein P1 [K02942]
  AFUA_1G06980: 30S ribosomal subunit S4 [K02986]
  AFUA_1G09100: 60S ribosomal protein L9 [K02940]
  AFUA_1G09410: 50S ribosomal protein L17 [K02879]
  AFUA_1G09440: ribosomal protein S23 (S12) [K02973]
  AFUA_1G09850: 37S ribosomal protein S11 [K02948]
  AFUA_1G10510: 60S ribosomal protein L35 [K02918]
  AFUA_1G11130: 60S ribosomal protein L6 [K02934]
  AFUA_1G11710: 60S ribosomal protein L1 [K02865]
  AFUA_1G11940: 50S ribosomal subunit protein L15 [K02876]
  AFUA_1G12065: 37S ribosomal protein Mrp17 [K02990]
  AFUA_1G12890: 60S ribosomal protein L5 [K02932]
  AFUA_1G14410: 60S ribosomal protein L17 [K02880]
  AFUA_1G15020: 40S ribosomal protein S5 [K02989]
  AFUA_1G15730: 40S ribosomal protein S22 [K02957]
  AFUA_1G16523: 40S ribosomal protein S25 [K02975]
  AFUA_2G02150: 40S ribosomal protein S10a [K02969]
  AFUA_2G02270: 40S ribosomal protein S14 [K02954]
  AFUA_2G02710: 60S ribosomal protein L24b [K02896]
  AFUA_2G03040: ribosomal protein L34 protein [K02915]
  AFUA_2G03380: alkaline serine protease [K02894]
  AFUA_2G03590: 40S ribosomal protein S21 [K02971]
  AFUA_2G04130: 40S ribosomal protein S11 [K02949]
  AFUA_2G06030: 37S ribosomal protein S18 [K02963]
  AFUA_2G07380: 60S ribosomal protein L18 [K02883]
  AFUA_2G07970: 60S ribosomal protein L19 [K02885]
  AFUA_2G08130: 60S ribosomal protein L44 [K02929]
  AFUA_2G09200: 60S ribosomal protein L30 [K02908]
  AFUA_2G09210: 60S ribosomal protein L10 [K02866]
  AFUA_2G10090: 40S ribosomal protein S15 [K02958]
  AFUA_2G10100: 60S acidic ribosomal protein P2/allergen Asp F 8 [K02943]
  AFUA_2G10300: 40S ribosomal protein S17 [K02962]
  AFUA_2G10440: 40S ribosomal protein S11 [K02955]
  AFUA_2G10500: 40S ribosomal protein Rps16 [K02960]
  AFUA_2G10510: 50S ribosomal protein L13 [K02871]
  AFUA_2G11140: 50S ribosomal protein L4 [K17428]
  AFUA_2G11850: 60S ribosomal protein L3 [K02925]
  AFUA_2G16370: 60S ribosomal protein L32 [K02912]
  AFUA_2G16880: 60S ribosomal protein L37a [K02921]
  AFUA_2G16970: 50S ribosomal subunit L30 [K17427]
  AFUA_3G05600: 60S ribosomal protein L27a [K02900]
  AFUA_3G06640: 40S ribosomal protein S27 [K02978]
  AFUA_3G06760: 60S ribosomal protein L37 [K02922]
  AFUA_3G06840: 40S ribosomal protein S4 [K02987]
  AFUA_3G06960: 60S ribosomal protein L21 [K02889]
  AFUA_3G06970: 40S ribosomal protein S9 [K02997]
  AFUA_3G07920: hypothetical protein [K17435]
  AFUA_3G08080: aconitate hydratase [K02888]
  AFUA_3G08460: 60S ribosomal protein L35Ae [K02917]
  AFUA_3G10330: hypothetical protein [K17421]
  AFUA_3G10730: 40S ribosomal protein S7e [K02993]
  AFUA_3G11260: ubiquitin (UbiC) [K02977]
  AFUA_3G11370: mitochondrial large ribosomal subunit L49 [K17430]
  AFUA_3G12300: 60S ribosomal protein L22 [K02891]
  AFUA_3G13320: 40S ribosomal protein S0 [K02998]
  AFUA_4G03880: 60S ribosomal protein L7 [K02937]
  AFUA_4G04460: 60S ribosomal protein L13 [K02873]
  AFUA_4G06000: 50S ribosomal protein L3 [K02906]
  AFUA_4G07250: 37S ribosomal protein Rsm25 [K17402]
  AFUA_4G07435: 60S ribosomal protein L36 [K02920]
  AFUA_4G07605: 60S ribosomal protein L34 [K02914]
  AFUA_4G07640: 40S ribosomal protein S13 [K02952]
  AFUA_4G07730: 60S ribosomal protein L11 [K02868]
  AFUA_4G07845: 60S ribosomal protein L38 [K02923]
  AFUA_4G09000: 60S ribosomal protein L25 [K17438]
  AFUA_4G09750: 50S ribosomal protein L12 [K02935]
  AFUA_4G10480: 50S ribosomal protein L30 [K02907]
  AFUA_4G10740: 50S ribosomal protein L24 [K02902]
  AFUA_4G10800: 40S ribosomal protein S6 [K02991]
  AFUA_4G12170: 50S ribosomal protein L2 [K02886]
  AFUA_4G13170: G-protein complex beta subunit CpcB [K14753]
  AFUA_4G13410: 37S ribosomal protein Rsm24 [K17413]
  AFUA_5G03020: 60S ribosomal protein L4 [K02930]
  AFUA_5G03570: mitochondrial large ribosomal subunit protein L1, putative [K02863]
  AFUA_5G04030: 50S ribosomal protein L27 [K02899]
  AFUA_5G05450: 40S ribosomal protein S3Ae [K02984]
  AFUA_5G05630: 60S ribosomal protein L23 [K02893]
  AFUA_5G06360: 60S ribosomal protein L8 [K02938]
  AFUA_5G06430: 50S ribosomal subunit L7 [K02931]
  AFUA_5G08350: 37S ribosomal protein S16 [K02959]
  AFUA_5G09490: mitochondrial ribosomal protein [K02884]
  AFUA_5G09670: RNase III domain protein [K17437]
  AFUA_5G10750: 37S ribosomal protein S12 [K02950]
  AFUA_5G11540: 37S ribosomal protein S5 [K02988]
  AFUA_5G11740: mitochondrial ribosomal protein L23, putative [K02892]
  AFUA_5G11830: mitochondrial ribosomal protein L11 [K02867]
  AFUA_5G12800: 50S ribosomal protein L4 [K02926]
  AFUA_5G12810: mitochondrial large ribosomal subunit YmL35 [K17439]
  AFUA_5G13490: mitochondrial ribosomal protein L43 [K17424]
  AFUA_6G02440: 60S ribosomal protein L24a [K02896]
  AFUA_6G02450: ribosomal S30/ubiquitin fusion [K02983]
  AFUA_6G03830: ribosomal protein L14 [K02875]
  AFUA_6G04560: 37S ribosomal protein S9 [K02996]
  AFUA_6G05200: 60S ribosomal protein L28 [K02903]
  AFUA_6G05330: 37 ribosomal protein Rsm10 [K02946]
  AFUA_6G06840: hypothetical protein [K17417]
  AFUA_6G06890: KOW motif domain protein [K02895]
  AFUA_6G07360: 40S ribosomal protein S8 [K02994]
  AFUA_6G09060: 60S ribosomal protein L6 [K02933]
  AFUA_6G11260: ribosomal protein L26 [K02898]
  AFUA_6G12620: 50S ribosomal protein Mrp49 [K17440]
  AFUA_6G12660: 40S ribosomal protein S10b [K02947]
  AFUA_6G12720: 40S ribosomal protein S29 [K02980]
  AFUA_6G12990: cytosolic large ribosomal subunit protein L7A [K02936]
  AFUA_6G13250: 60S ribosomal protein L31e [K02910]
  AFUA_6G13550: ribosomal protein S13p/S18e [K02964]
  AFUA_7G01460: ribosomal protein S5 [K02981]
  AFUA_7G02140: 37S ribosomal protein S24 [K02974]
  AFUA_7G04420: mitochondrial ribosomal protein DAP3 [K17408]
  AFUA_7G04490: Ribosomal protein S28e [K02979]
  AFUA_7G05290: 40S ribosomal protein S13 [K02953]
